Lipid IV(A) biosynthesis in Jiulongibacter sediminis

Class: Glycolipid biosynthesis. Proteins placed by automatic annotation (unreviewed entries).

Sub-pathway: lipid IV(A) from (3R)-3-hydroxytetradecanoyl-[acyl-carrier-protein] and UDP-N-acetyl-alpha-D-glucosamine
Step 2 of 6: UDP-3-O-acyl-N-acetylglucosamine deacetylase (EC 3.5.1.108); 3-hydroxyacyl-[acyl-carrier-protein] dehydratase (EC 4.2.1.59). Genes: fabZ (AFM12_02665, A0A0N8HA92)
  a UDP-3-O-[(3R)-3-hydroxyacyl]-N-acetyl-alpha-D-glucosamine + H2O = a UDP-3-O-[(3R)-3-hydroxyacyl]-alpha-D-glucosamine + acetate [RHEA:67816]
  a (3R)-hydroxyacyl-[ACP] = a (2E)-enoyl-[ACP] + H2O [RHEA:13097]

Not placed at a step:
Other members. Genes: AFM12_03155 (A0A0P7BFH0)
